Protein homeostasis > autophagy > nucleation complexes > complex-I component ATG14
Hordeum vulgare, MapMan bin assignment (PLAZA 5.0)

Identifier: 19.3.2.5
Parent bin: Protein homeostasis > autophagy > nucleation complexes

Genes assigned to this bin (1):
- Horvu_MOREX_2H01G195100
